A KEGG organism pathway
Organism: Butyricimonas faecalis (Prokaryotes > Bacteria > Bacteroidota > Butyricimonas)
Genes are placed on KEGG's reference pathway by orthology. The organism may not use every step.

Genes:
D8S85_09465: alpha-L-fucosidase [K01206; EC 3.2.1.51]
D8S85_10095: hypothetical protein [K01206; EC 3.2.1.51]
D8S85_01205: beta-N-acetylhexosaminidase [K12373; EC 3.2.1.52]
D8S85_01210: glycoside hydrolase family 2 protein [K01192; EC 3.2.1.25]
D8S85_06900: O-GlcNAcase [K01197; EC 3.2.1.35]

This pathway is Lysosome - Butyricimonas faecalis.
KEGG pathway buy04142
Class: Cellular Processes > Transport and catabolism

Lysosomes are membrane-delimited organelles in animal cells serving as the cell's main digestive compartment to which all sorts of macromolecules are delivered for degradation. They contain more than 40 hydrolases in an acidic environment (pH of about 5). After synthesis in the ER, lysosomal enzymes are decorated with mannose-6-phosphate residues, which are recognized by mannose-6-phosphate receptors in the trans-Golgi network. They are packaged into clathrin-coated vesicles and are transported to late endosomes. Substances for digestion are acquired by the lysosomes via a series of processes including endocytosis, phagocytosis, and autophagy.
